E2f8
Organism: Rattus norvegicus (translated from human by orthology)
Identifier: A0A0A0MY11

Regulation collected from pathway and interaction resources:
1. A0A0A0MY02 activates E2f8 [ACSN, SPIKE; PMID 16179649, 18202719, 18319725]
2. Chek1 (Serine/threonine-protein kinase Chk1) inhibits E2f8 [SIGNOR; PMID 29363506]
3. Transcription factors without a cited paper, each regulates transcription of E2f8: A0A0A0MY02 [ARACNe-GTEx, IntAct, JASPAR, DoRothEA confidence B]; E2f4 [IntAct, PAZAR, DoRothEA confidence A]